A KEGG organism pathway
Organism: Ampullimonas aquatilis (Prokaryotes > Bacteria > Betaproteobacteria > Ampullimonas)
Derived from the reference map by orthology, which does not show that the pathway is active here.
Only part of this genome's gene assignments is listed here.

[Reactions]
- Glycine => L-Serine. 5,10-Methylenetetrahydrofolate + Glycine + H2O <=> Tetrahydrofolate + L-Serine (R00945, EC 2.1.2.1). Catalysed by glycine hydroxymethyltransferase: glyA (ACMYR3_10800).
- 2-Phospho-D-glycerate <=> Phosphoenolpyruvate. 2-Phospho-D-glycerate <=> Phosphoenolpyruvate + H2O (R00658, EC 4.2.1.11). Catalysed by enolase 1/2/3: eno (ACMYR3_10760).
- Acetate <=> Acetyl-CoA. ATP + Acetate + CoA <=> AMP + Diphosphate + Acetyl-CoA (R00235, EC 6.2.1.1). Catalysed by acetyl-CoA synthetase: acs (ACMYR3_10530).
- Glycerone phosphate <=> D-Fructose 1,6-bisphosphate. D-Fructose 1,6-bisphosphate <=> Glycerone phosphate + D-Glyceraldehyde 3-phosphate (R01068, EC 4.1.2.13). Catalysed by fructose-bisphosphate aldolase, class II: fba (ACMYR3_02250), fba (ACMYR3_14585).
- L-Serine => 5,10-Methylenetetrahydromethanopterin. L-Serine + 5,6,7,8-Tetrahydromethanopterin <=> 5,10-Methylenetetrahydromethanopterin + Glycine + H2O (R09099, EC 2.1.2.1). Catalysed by glycine hydroxymethyltransferase: glyA.
- 2-Phospho-D-glycerate <=> 3-Phospho-D-glycerate (R01518, EC 5.4.2.11). Catalysed by 2,3-bisphosphoglycerate-dependent phosphoglycerate mutase: gpmA (ACMYR3_14825).
- Formate => CO2. Formate + NAD+ <=> H+ + CO2 + NADH (R00519, EC 1.17.1.9). Catalysed by formate dehydrogenase major subunit: fdhF (ACMYR3_03600).

Name of this pathway: Methane metabolism - Ampullimonas aquatilis
KEGG pathway aaqa00680
Class: Metabolism > Energy metabolism
